Thiamine diphosphate biosynthesis in Streptomyces venezuelae

Class: Cofactor biosynthesis. Proteins placed by automatic annotation (unreviewed entries).

Sub-pathway: 4-amino-2-methyl-5-diphosphomethylpyrimidine from 5-amino-1-(5-phospho-D-ribosyl)imidazole
Step 2 of 3: hydroxymethylpyrimidine kinase (EC 2.7.1.49); phosphooxymethylpyrimidine kinase (EC 2.7.4.7). Genes: thiD (DEJ47_27580, A0A5P2BHW4)
  4-amino-5-hydroxymethyl-2-methylpyrimidine + ATP = 4-amino-2-methyl-5-(phosphooxymethyl)pyrimidine + ADP + H(+) [RHEA:23096]
  4-amino-2-methyl-5-(phosphooxymethyl)pyrimidine + ATP = 4-amino-2-methyl-5-(diphosphooxymethyl)pyrimidine + ADP [RHEA:19893]

Sub-pathway: thiamine phosphate from 4-amino-2-methyl-5-diphosphomethylpyrimidine and 4-methyl-5-(2-phosphoethyl)-thiazole
Step 1 of 1: thiamine phosphate synthase (EC 2.5.1.3). Genes: thiE (DEJ47_09620, A0A5P2B9H8)
  4-methyl-5-(2-phosphooxyethyl)-thiazole + 4-amino-2-methyl-5-(diphosphooxymethyl)pyrimidine + H(+) = thiamine phosphate + diphosphate [RHEA:22328]
  2-(2-carboxy-4-methylthiazol-5-yl)ethyl phosphate + 4-amino-2-methyl-5-(diphosphooxymethyl)pyrimidine + 2 H(+) = thiamine phosphate + CO2 + diphosphate [RHEA:47848]
  2-[(2R,5Z)-2-carboxy-4-methylthiazol-5(2H)-ylidene]ethyl phosphate + 4-amino-2-methyl-5-(diphosphooxymethyl)pyrimidine + 2 H(+) = thiamine phosphate + CO2 + diphosphate [RHEA:47844]

Sub-pathway: thiamine diphosphate from thiamine phosphate
Step 1 of 1: thiamine-phosphate kinase (EC 2.7.4.16). Genes: thiL (DEJ47_27575, A0A5P2BH45)
  thiamine phosphate + ATP = thiamine diphosphate + ADP [RHEA:15913]

Not placed at a step:
Member: glycine oxidase (EC 1.4.3.19). Genes: thiO (DEJ47_09635, A0A5P2BED2)
  glycine + O2 + H2O = glyoxylate + H2O2 + NH4(+) [RHEA:11532]
Member: phosphomethylpyrimidine synthase (EC 4.1.99.17). Genes: thiC (DEJ47_18820, A0A5P2BEP7)
  5-amino-1-(5-phospho-beta-D-ribosyl)imidazole + S-adenosyl-L-methionine = 4-amino-2-methyl-5-(phosphooxymethyl)pyrimidine + CO + 5'-deoxyadenosine + formate + L-methionine + 3 H(+) [RHEA:24840]
Member: thiazole synthase (EC 2.8.1.10). Genes: thiG (DEJ47_09645, A0A5P2BBV5)
  [ThiS sulfur-carrier protein]-C-terminal-Gly-aminoethanethioate + 2-iminoacetate + 1-deoxy-D-xylulose 5-phosphate = [ThiS sulfur-carrier protein]-C-terminal Gly-Gly + 2-[(2R,5Z)-2-carboxy-4-methylthiazol-5(2H)-ylidene]ethyl phosphate + 2 H2O + H(+) [RHEA:26297]
